Menaquinone biosynthesis in Hydrocarboniclastica marina soil36-7

Genome GCF_004851605.1 (Gammaproteobacteria); 4 of 12 orthologous groups present.

- MenH, 2-succinyl-6-hydroxy-2,4-cyclohexadiene-1-carboxylate synthase (COG0596; EC 4.2.99.20): soil367_RS00100 (WP_136545749.1, 286 aa), soil367_RS00360 (WP_136545832.1, 320 aa), soil367_RS01160 (WP_246065455.1, 310 aa), soil367_RS03085 (WP_136546785.1, 322 aa), soil367_RS05805 (WP_136547820.1, 305 aa), soil367_RS05965 (WP_136547870.1, 276 aa), soil367_RS09690 (WP_136548913.1, 363 aa), soil367_RS09835 (WP_136548941.1, 306 aa), soil367_RS11950 (WP_136549312.1, 245 aa), soil367_RS14775 (WP_136549819.1, 290 aa), soil367_RS15260 (WP_136549908.1, 264 aa), soil367_RS16110 (WP_136550062.1, 268 aa), soil367_RS16620 (WP_136550149.1, 254 aa), soil367_RS17605 (WP_136550328.1, 357 aa)
- MenE/FadK, O-succinylbenzoic acid-CoA ligase (COG0318; EC 6.2.1.26): soil367_RS02360 (WP_136546538.1, 555 aa), soil367_RS09965 (WP_136548965.1, 554 aa), soil367_RS11120 (WP_136549179.1, 534 aa), soil367_RS12210 (WP_136549358.1, 607 aa), soil367_RS13080 (WP_136549513.1, 586 aa), soil367_RS13955 (WP_136549674.1, 544 aa), soil367_RS15665 (WP_136549983.1, 428 aa), soil367_RS16915 (WP_172962379.1, 540 aa)
- FadM, 1,4-dihydroxy-2-naphthoyl-CoA hydrolase (COG0824; EC 3.1.2.28): soil367_RS00400 (WP_136545843.1, 305 aa), soil367_RS07470 (WP_136548414.1, 143 aa), soil367_RS07665 (WP_136548488.1, 139 aa), soil367_RS08885 (WP_136548764.1, 159 aa), soil367_RS12930 (WP_136549484.1, 149 aa), soil367_RS16100 (WP_246065375.1, 150 aa)
- MenA, 1,4-dihydroxy-2-naphthoate polyprenyltransferase (COG1575; EC 2.5.1.74): soil367_RS13105 (WP_136549518.1, 311 aa)
Not found in this genome: MenF (COG1169), MenD (COG1165), MenC (COG1441), MenB (COG0447), MqnA (COG1427), Add (COG1816), MtnN (COG0775), MqnD (COG2107)
